# Phenylalanine metabolism - Ostreococcus lucimarinus
KEGG pathway olu00360
Organism: Ostreococcus lucimarinus (Eukaryotes > Plants > Green algae > Mamiellophyceae)
Genes are placed on KEGG's reference pathway by orthology. The organism may not use every step.
Class: Metabolism > Amino acid metabolism

Reactions:
- Phenylpyruvate <=> L-Phenylalanine. L-Phenylalanine + 2-Oxoglutarate <=> Phenylpyruvate + L-Glutamate (R00694, EC 2.6.1.1, 2.6.1.5, 2.6.1.9). Catalysed by tyrosine aminotransferase: OSTLU_3820; histidinol-phosphate aminotransferase: his8 (OSTLU_119523); aspartate aminotransferase, mitochondrial: OSTLU_31597; bifunctional aspartate aminotransferase and glutamate/aspartate-prephenate aminotransferase: OSTLU_89248.
- Phenylpyruvate => 2-Hydroxyphenylacetate. Phenylpyruvate + Oxygen <=> 2-Hydroxyphenylacetate + CO2 (R01372, EC 1.13.11.27). Catalysed by 4-hydroxyphenylpyruvate dioxygenase: OSTLU_45212.
- Phenylpyruvate <=> 2-Hydroxy-3-phenylpropenoate (R01378, EC 5.3.2.1). Catalysed by phenylpyruvate tautomerase: OSTLU_17653.
